One subsystem of AGORA2 Microvirga massiliensis JC119, a genome-scale metabolic model of Microvirga massiliensis JC119, version 2.01: 6 reactions and 14 genes.
Reactions are grouped by the subsystem they have in other AGORA2 strains.

- 2-Dehydro-3-deoxy-D-galactonate + ATP -> 2-Dehydro-3-deoxy-D-galactonate 6-phosphate + ADP + proton in the cytoplasm. 2-dehydro-3-deoxygalactonokinase (EC 2.7.1.58), encoded by BN1233_RS04960.
- 2-Dehydro-3-deoxy-D-galactonate 6-phosphate <-> Glyceraldehyde 3-phosphate + Pyruvate in the cytoplasm. 2-dehydro-3-deoxy-6-phosphogalactonate aldolase (EC 4.1.2.21), encoded by BN1233_RS08995.
- D-Tagatose 1,6-biphosphate <-> Dihydroxyacetone phosphate + Glyceraldehyde 3-phosphate in the cytoplasm. Tagatose-bisphosphate aldolase (EC 4.1.2.40), encoded by BN1233_RS07130.
- D-Glucose 1-phosphate + proton + UTP <-> Diphosphate + UDPglucose in the cytoplasm. UTP-Glucose-1-Phosphate Uridylyltransferase (EC 2.7.7.9), encoded by BN1233_RS05785.
- UDPglucose <-> UDP-D-galactose(2-) in the cytoplasm. UDPglucose 4-Epimerase (EC 5.1.3.2), encoded by BN1233_RS09155 or BN1233_RS18035 or BN1233_RS22240 or BN1233_RS24185 or BN1233_RS00165 or BN1233_RS30685 or BN1233_RS05790 or BN1233_RS02655.
- Water + Lactose -> D-Galactose + D-glucose in the cytoplasm. b-galactosidase (EC 3.2.1.23), encoded by BN1233_RS22455 or BN1233_RS02965.

Subsystem: Galactose metabolism